Pathway: Chloroalkane and chloroalkene degradation - Ralstonia nicotianae
KEGG pathway rnc00625
Organism: Ralstonia nicotianae (Prokaryotes > Bacteria > Betaproteobacteria > Ralstonia)
Projected from a reference pathway through KEGG orthologs, so not all of it need apply to this organism.
Class: Metabolism > Xenobiotics biodegradation and metabolism

## Reactions
- Chloroacetaldehyde => Chloroacetic acid. Chloroacetaldehyde + NAD+ + H2O <=> Chloroacetic acid + NADH + H+ (R05286, EC 1.2.1.3). Catalysed by aldehyde dehydrogenase (NAD+): GO999_05170, GO999_09055.
- Chloroacetic acid => Glycolate. Chloroacetic acid + H2O <=> Glycolate + Hydrochloric acid (R05287, EC 3.8.1.2, 3.8.1.3). Catalysed by 2-haloacid dehalogenase: GO999_09550; haloacetate dehalogenase: GO999_15485.
- trans-3-Chloro-2-propene-1-ol => trans-3-Chloroallyl aldehyde. trans-3-Chloro-2-propene-1-ol + NAD+ <=> trans-3-Chloroallyl aldehyde + NADH + H+ (R05233, EC 1.1.1.1). Catalysed by S-(hydroxymethyl)glutathione dehydrogenase / alcohol dehydrogenase: GO999_13605; alcohol dehydrogenase, propanol-preferring: adhP (GO999_01240), GO999_07305.
- trans-3-Chloroallyl aldehyde => trans-3-Chloroacrylic acid. trans-3-Chloroallyl aldehyde + H2O <=> trans-3-Chloroacrylic acid + 2 H+ (R05237, EC 1.2.1.3). Catalysed by aldehyde dehydrogenase (NAD+): GO999_05170, GO999_09055.
- cis-3-Chloro-2-propene-1-ol => cis-3-Chloroallyl aldehyde. cis-3-Chloro-2-propene-1-ol + NAD+ <=> cis-3-Chloroallyl aldehyde + NADH + H+ (R05234, EC 1.1.1.1). Catalysed by S-(hydroxymethyl)glutathione dehydrogenase / alcohol dehydrogenase: GO999_13605; alcohol dehydrogenase, propanol-preferring: adhP, GO999_07305.
- cis-3-Chloroallyl aldehyde => cis-3-Chloroacrylic acid. cis-3-Chloroallyl aldehyde + H2O <=> cis-3-Chloroacrylic acid + 2 H+ (R05238, EC 1.2.1.3). Catalysed by aldehyde dehydrogenase (NAD+): GO999_05170, GO999_09055.
